Organism: Lucilia cuprina. Proteins placed by automatic annotation (unreviewed entries).

Member: ribonucleoside-diphosphate reductase (EC 1.17.4.1). Genes: FF38_06197 (A0A0L0C6V7)
  a 2'-deoxyribonucleoside 5'-diphosphate + [thioredoxin]-disulfide + H2O = a ribonucleoside 5'-diphosphate + [thioredoxin]-dithiol [RHEA:23252]

Pathway: DNA replication (genetic information processing) in Lucilia cuprina.
